mannitol biosynthesis

Organism: Fragaria vesca subsp. Vesca
Source: Fvesca_vescaCyc enzyme list, placed on PMN pathways by enzyme name (computationally predicted pathway/genome database)

Reaction steps:
1. β-D-fructofuranose 6-phosphate <=> D-mannopyranose 6-phosphate (EC 5.3.1.8; MANNPISOM-RXN)
   enzyme: mannose-6-phosphate isomerase, encoded by FvH4_2g35130, FvH4_4g07120, FvH4_4g27070, FvH4_5g21090
2. D-mannopyranose 6-phosphate + NADPH + H+ => NADP+ + D-mannitol 1-phosphate (EC 1.1.1.224; MANNOSE-6-PHOSPHATE-6-REDUCTASE-RXN)
   enzyme: mannose 6-phosphate reductase, encoded by FvH4_2g10630
3. H2O + D-mannitol 1-phosphate => phosphate + D-mannitol (EC 3.1.3.22; MANNITOL-1-PHOSPHATASE-RXN)
   no enzyme is linked to this step in the database

Genes (5): FvH4_2g35130, FvH4_4g07120, FvH4_4g27070, FvH4_5g21090, FvH4_2g10630

Identifier: PWY-3881
Pathway class: Alditol Biosynthesis
Evidence in the reference record: computational

Summary (from the reference record of this pathway):
Mannitol, a six carbon polyol, is the most widely distributed sugar alcohol in nature and has been reported in more than 100 species of vascular plants. Mannitol is known as a 'compatible solute' because its accumulation does not interfere with normal metabolism. High compatible solute concentrations prevent loss of water or balance salt accumulation; however protection may also occur at concentrations too low for significant osmotic effects. It has been suggested that sugar alcohols, because of their water-like hydroxyl groups, may mimic the structure of water and maintain an artificial sphere of hydration around macromolecules. They have also been postulated as scavengers of activated oxygen species preventing peroxidation of lipids and resulting cell damage. In plants, mannitol comprises a significant portion of the soluble carbohydrates in many species. Mannitol synthesis occurs simultaneously with either sucrose synthesis or with raffinose saccharide synthesis. To date no plants have been found that only produce mannitol. Mannitol is a major photosynthetic product and form of transportable carbohydrate comprising 10 to 60% of the soluble carbohydrates. Additionally, mannitol-producing plants exhibit a high degree of salt tolerance. In higher plants, mannitol biosynthesis occurs via the isomerization of fructose-6-phosphate to mannose-6-phosphate which is in turn converted to mannitol-1-phosphate by the NADPH-dependent mannose-6-phosphate reductase, M6PR. The final step of conversion of mannitol-1-phosphate to mannitol is irreversible. Interestingly, transgenic Arabidopsis plants overexpressing Apium graveolens M6PR were shown to produce mannitol but also a mannitol-derivative: 1-O-β-D-glucopyranosyl-D-mannitol (GPM), one of two constituents of the industrial sweetener isomalt. Incidentally, these transgenic plants were also shown to have increased salt-tolerance without any observed phenotypical defects.
